# Protein modification > protein folding > nascent polypeptide chaperone (TF)

Organism: Gossypium hirsutum
Source: MapMan bin assignment (PLAZA 5.0)

Genes assigned to this bin (2):
- Gohir.A01G084500
- Gohir.D01G070900

Identifier: 18.13.3
Parent bin: Protein modification > protein folding
